Pathway: Quorum sensing - Cellulomonas fimi
KEGG pathway cfi02024
Organism: Cellulomonas fimi (Prokaryotes > Bacteria > Actinomycetota > Cellulomonas)
The steps and any description are KEGG's general ones. This genome's genes are matched to them by orthology.
Class: Cellular Processes > Cellular community - prokaryotes

Quorum sensing (QS) is a regulatory system that allows bacteria to share information about cell density and adjust gene expression accordingly. All QS bacteria produce and release chemical signal molecules called autoinducers (AIs) that increase in concentration as a function of cell density. The most commonly studied AIs belong to one of the following three categories: acylated homoserine lactones, also referred to as AI-1, used by Gram-negative bacteria; peptide signals, used by Gram-positive bacteria; and AI-2, used by both Gram-negative and Gram-positive bacteria. QS can be divided into at least 4 steps: production of AIs by the bacterial cell; release of AIs, either actively or passively, into the surrounding environment; recognition of AIs by specific receptors; and leading to changes in gene regulation once they exceed a threshold concentration. The processes controlled by QS include virulence, competence, conjugation, antibiotic production, motility, sporulation, and biofilm formation.

Interactions and regulation (reference wiring, genes placed by orthology):
* Key: -> activation, -| inhibition, => induced expression, =| repressed expression, --- binding, -+- dissociation, ..> indirect effect, -/- lost interaction, ... state change.
* Celf_1313 [luxS] is linked to R-THMF (relation type not given)

Genes:
* Celf_1313: quorum-sensing autoinducer 2 (AI-2), LuxS [K07173; EC 4.4.1.21]
* Celf_1801: anthranilate synthase component I [K01657; EC 4.1.3.27]
* Celf_2507: glycosyl transferase family 2 [K12990; EC 2.4.1.-]
* Celf_2170: phospho-2-dehydro-3-deoxyheptonate aldolase [K01626; EC 2.5.1.54]
* Celf_1830: Extracellular ligand-binding receptor [K01999]
* Celf_2636: Extracellular ligand-binding receptor [K01999]
* Celf_1836: inner-membrane translocator [K01997]
* Celf_2638: inner-membrane translocator [K01997]
* Celf_1835: inner-membrane translocator [K01998]
* Celf_2637: inner-membrane translocator [K01998]
* Celf_1834: ABC transporter related protein [K01995]
* Celf_2640: ABC transporter related protein [K01995]
* Celf_1833: ABC transporter related protein [K01996]
* Celf_2639: ABC transporter related protein [K01996]
* Celf_0807: Pectate lyase [K01728; EC 4.2.2.2]
* Celf_3775: Pectate lyase/Amb allergen [K01728; EC 4.2.2.2]
* Celf_1439: AMP-dependent synthetase and ligase [K01897; EC 6.2.1.3]
* Celf_2175: AMP-dependent synthetase and ligase [K01897; EC 6.2.1.3]
* Celf_2635: AMP-dependent synthetase and ligase [K01897; EC 6.2.1.3]
* Celf_2960: AMP-dependent synthetase and ligase [K01897; EC 6.2.1.3]
* Celf_3389: transcriptional regulator, Crp/Fnr family [K10914]
* Celf_0862: Mannan endo-1,4-beta-mannosidase [K01218; EC 3.2.1.78]
* Celf_1965: riboflavin biosynthesis protein RibD [K11752; EC 3.5.4.26, 1.1.1.193]
* Celf_0469: extracellular solute-binding protein family 5 [K02035]
* Celf_1843: extracellular solute-binding protein family 5 [K02035]
* Celf_2422: extracellular solute-binding protein family 5 [K02035]
* Celf_2901: extracellular solute-binding protein family 5 [K02035]
* Celf_0471: binding-protein-dependent transport systems inner membrane component [K02033]
* Celf_1844: binding-protein-dependent transport systems inner membrane component [K02033]
* Celf_2417: binding-protein-dependent transport systems inner membrane component [K02033]
* Celf_0472: binding-protein-dependent transport systems inner membrane component [K02034]
* Celf_1845: binding-protein-dependent transport systems inner membrane component [K02034]
* Celf_2418: binding-protein-dependent transport systems inner membrane component [K02034]
* Celf_0473: oligopeptide/dipeptide ABC transporter, ATPase subunit [K02031]
* Celf_1846: ABC transporter related protein [K02031]
* Celf_2421: ABC transporter related protein [K02031]
* Celf_2902: ABC transporter related protein [K02031]
* Celf_0470: oligopeptide/dipeptide ABC transporter, ATPase subunit [K02032]
* Celf_2824: membrane protein insertase, YidC/Oxa1 family [K03217]
* Celf_3807: membrane protein insertase, YidC/Oxa1 family [K03217]
* Celf_0982: preprotein translocase, SecE subunit [K03073]
* Celf_1867: preprotein translocase, SecG subunit [K03075]
* Celf_1021: preprotein translocase, SecY subunit [K03076]
* Celf_2028: preprotein translocase, YajC subunit [K03210]
* Celf_2466: preprotein translocase, SecA subunit [K03070; EC 7.4.2.8]
* Celf_1494: signal recognition particle-docking protein FtsY [K03110]
* Celf_1498: signal recognition particle protein [K03106; EC 3.6.5.4]
